Organism: Ananas comosus
Source: MapMan bin assignment (PLAZA 5.0)

Genes assigned to this bin (6):
Aco025801, Aco015292, LOC109720810, Aco000752, LOC109725401, Aco000924

MapMan bin: Protein modification > phosphorylation > protein kinase (NAK)
Identifier: 18.4.13
Parent bin: Protein modification > phosphorylation
